Organism: Brassica rapa
Source: MapMan bin assignment (PLAZA 5.0)

Genes assigned to this bin (4):
BraA02t08182Z, BraA06t24289Z, BraA06t27336Z, BraA09t37927Z

MapMan bin: Phytohormone action > abscisic acid > perception and signalling > signal transducer (RHA2)
Identifier: 11.1.2.3
Parent bin: Phytohormone action > abscisic acid > perception and signalling
